Heme O biosynthesis in Ochrobactrum soli

Class: Porphyrin-containing compound metabolism. Proteins placed by automatic annotation (unreviewed entries).

Sub-pathway: heme O from protoheme
Step 1 of 1: heme o synthase (EC 2.5.1.141). Genes: ctaB (HKX02_00060, A0A849KLA1)
  heme b + (2E,6E)-farnesyl diphosphate + H2O = Fe(II)-heme o + diphosphate [RHEA:28070]
